Organism: Acaromyces ingoldii. Proteins placed by automatic annotation (unreviewed entries).

Sub-pathway: UMP from uridine
Step 1 of 1: uridine/cytidine kinase (EC 2.7.1.48). Genes: FA10DRAFT_265103 (A0A316YQZ7)
  uridine + ATP = UMP + ADP + H(+) [RHEA:16825]
  cytidine + ATP = CMP + ADP + H(+) [RHEA:24674]

Pathway: UMP biosynthesis via salvage pathway (pyrimidine metabolism) in Acaromyces ingoldii.
